A KEGG organism pathway
Organism: Roseinatronobacter bogoriensis subsp. barguzinensis (Prokaryotes > Bacteria > Alphaproteobacteria > Roseinatronobacter)
Derived from the reference map by orthology, which does not show that the pathway is active here.

Genes
  nth (BG454_14000): endonuclease III [K10773; EC 3.2.2.-, 4.2.99.18]
  mutY (BG454_08530): A/G-specific adenine glycosylase [K03575; EC 3.2.2.31]
  BG454_18660: bifunctional DNA-formamidopyrimidine glycosylase/DNA-(apurinic or apyrimidinic site) lyase [K10563; EC 3.2.2.23, 4.2.99.18]
  BG454_12445: DNA-3-methyladenine glycosylase 2 family protein [K01247; EC 3.2.2.21]
  BG454_14370: uracil-DNA glycosylase [K21929; EC 3.2.2.27]
  BG454_16225: exodeoxyribonuclease III [K01142; EC 3.1.11.2]
  xth (BG454_05370): exodeoxyribonuclease III [K01142; EC 3.1.11.2]
  BG454_12755: DNA polymerase I [K02335; EC 2.7.7.7]
  recJ (BG454_05130): single-stranded-DNA-specific exonuclease RecJ [K07462; EC 3.1.-.-]
  BG454_10990: NAD-dependent DNA ligase LigA [K01972; EC 6.5.1.2]

The pathway described above: Base excision repair - Roseinatronobacter bogoriensis subsp. barguzinensis
KEGG pathway rbg03410
Class: Genetic Information Processing > Replication and repair

Base excision repair (BER) is the predominant DNA damage repair pathway for the processing of small base lesions, derived from oxidation and alkylation damages. BER is normally defined as DNA repair initiated by lesion-specific DNA glycosylases and completed by either of the two sub-pathways: short-patch BER where only one nucleotide is replaced and long-patch BER where 2-13 nucleotides are replaced. Each sub-pathway of BER relies on the formation of protein complexes that assemble at the site of the DNA lesion and facilitate repair in a coordinated fashion. This process of complex formation appears to provide an increase in specificity and efficiency to the BER pathway, thereby facilitating the maintenance of genome integrity by preventing the accumulation of highly toxic repair intermediates.
